Organism: Herpetosiphon geysericola. Proteins placed by automatic annotation (unreviewed entries).

Sub-pathway: L-homoserine from L-aspartate
Step 1 of 3: aspartate kinase (EC 2.7.2.4). Genes: SE18_12725 (A0A0P6YA28)
  L-aspartate + ATP = 4-phospho-L-aspartate + ADP [RHEA:23776]
Step 3 of 3: homoserine dehydrogenase (EC 1.1.1.3). Genes: SE18_19090 (A0A0P6XTT9)
  L-homoserine + NAD(+) = L-aspartate 4-semialdehyde + NADH + H(+) [RHEA:15757]
  L-homoserine + NADP(+) = L-aspartate 4-semialdehyde + NADPH + H(+) [RHEA:15761]

Sub-pathway: L-methionine from L-homocysteine (MetE route)
Step 1 of 1: 5-methyltetrahydropteroyltriglutamate--homocysteine S-methyltransferase (EC 2.1.1.14). Genes: metE (SE18_00480, A0A0P6YNJ4)
  5-methyltetrahydropteroyltri-L-glutamate + L-homocysteine = tetrahydropteroyltri-L-glutamate + L-methionine [RHEA:21196]

Sub-pathway: L-methionine from L-homocysteine (MetH route)
Step 1 of 1: methionine synthase (EC 2.1.1.13). Genes: SE18_00660 (A0A0P6YNL6)
  (6S)-5-methyl-5,6,7,8-tetrahydrofolate + L-homocysteine = (6S)-5,6,7,8-tetrahydrofolate + L-methionine [RHEA:11172]

Sub-pathway: O-acetyl-L-homoserine from L-homoserine
Step 1 of 1: homoserine O-acetyltransferase (EC 2.3.1.31). Genes: metX (SE18_03150, A0A0P6YGB2)
  L-homoserine + acetyl-CoA = O-acetyl-L-homoserine + CoA [RHEA:13701]

Not placed at a step:
Other members. Genes: SE18_16065 (A0A0P6XYZ9)

Pathway: L-methionine biosynthesis via de novo pathway (amino-acid biosynthesis) in Herpetosiphon geysericola.
